Pathway: Proximal tubule bicarbonate reclamation - Piliocolobus tephrosceles (Ugandan red Colobus)
KEGG pathway pteh04964
Organism: Piliocolobus tephrosceles (Ugandan red Colobus) (Eukaryotes > Animals > Mammals > Primates)
The steps and any description are KEGG's general ones. This genome's genes are matched to them by orthology.
Class: Organismal Systems > Excretory system

Genes
* MDH1 (111550617): malate dehydrogenase, cytoplasmic [K00025; EC 1.1.1.37]
* GLUD1 (111551974): glutamate dehydrogenase 1, mitochondrial [K00261; EC 1.4.1.3]
* 111541840: glutaminase liver isoform, mitochondrial-like [K01425; EC 3.5.1.2]
* GLS (111546355): glutaminase kidney isoform, mitochondrial isoform X1 [K01425; EC 3.5.1.2]
* FXYD2 (111540193): sodium/potassium-transporting ATPase subunit gamma [K01538]
* ATP1A3 (111530437): sodium/potassium-transporting ATPase subunit alpha-3 isoform X1 [K01539; EC 7.2.2.13]
* ATP1A2 (111543868): sodium/potassium-transporting ATPase subunit alpha-2 isoform X1 [K01539; EC 7.2.2.13]
* 111543869: sodium/potassium-transporting ATPase subunit alpha-4 [K01539; EC 7.2.2.13]
* ATP1A1 (111549608): sodium/potassium-transporting ATPase subunit alpha-1 isoform X1 [K01539; EC 7.2.2.13]
* ATP1B3 (111526417): sodium\/potassium-transporting ATPase subunit beta-3 [K01540]
* ATP1B2 (111527101): sodium\/potassium-transporting ATPase subunit beta-2 [K01540]
* ATP1B4 (111535914): protein ATP1B4 isoform X1 [K01540]
* ATP1B1 (111539314): sodium\/potassium-transporting ATPase subunit beta-1 [K01540]
* 111549303: sodium\/potassium-transporting ATPase subunit beta-3 [K01540]
* PCK2 (111552909): phosphoenolpyruvate carboxykinase [GTP], mitochondrial isoform X2 [K01596; EC 4.1.1.32]
* PCK1 (111555669): phosphoenolpyruvate carboxykinase, cytosolic [GTP] [K01596; EC 4.1.1.32]
* AQP1 (111522203): aquaporin-1 [K09864]
* SLC9A3 (111527981): solute carrier family 9 (sodium/hydrogen exchanger), member 3 [K12040]
* SLC4A4 (111524930): solute carrier family 4 (sodium bicarbonate cotransporter), member 4 [K13575]
* SLC38A3 (111555504): solute carrier family 38 (sodium-coupled neutral amino acid transporter), member 3 [K13576]
* SLC25A10 (111542567): solute carrier family 25 (mitochondrial dicarboxylate transporter), member 10 [K13577]
* CA2 (111553185): carbonic anhydrase 2 isoform X1 [K18245; EC 4.2.1.1]
* CA4 (111537312): carbonic anhydrase 4 isoform X1 [K18246; EC 4.2.1.1]
